# Steroid degradation - Amycolatopsis mediterranei S699
KEGG pathway amn00984
Organism: Amycolatopsis mediterranei S699 (Prokaryotes > Bacteria > Actinomycetota > Amycolatopsis)
Derived from the reference map by orthology, which does not show that the pathway is active here.
Class: Metabolism > Xenobiotics biodegradation and metabolism

Reactions:
* Cholesterol => Cholest-4-en-3-one. Cholesterol + Oxygen <=> Cholest-4-en-3-one + Hydrogen peroxide (R01459, EC 1.1.3.6). Catalysed by cholesterol oxidase: RAM_03960, RAM_07885, RAM_38570.
* Cholest-4-en-3-one => Delta4-Dafachronic acid. Cholest-4-en-3-one + 6 Reduced ferredoxin + 6 H+ + 3 Oxygen <=> Delta4-Dafachronic acid + 6 Oxidized ferredoxin + 4 H2O (R11357, EC 1.14.15.29). Catalysed by cholest-4-en-3-one 26-monooxygenase: RAM_12965.
* Androstenedione => Androsta-1,4-diene-3,17-dione. Androstenedione + Acceptor <=> Androsta-1,4-diene-3,17-dione + Reduced acceptor (R09884, EC 1.3.99.4). Catalysed by 3-oxosteroid 1-dehydrogenase: RAM_06815, RAM_12810, RAM_36890.
* Androsta-1,4-diene-3,17-dione => 9alpha-Hydroxyandrosta-1,4-diene-3,17-dione. Androsta-1,4-diene-3,17-dione + 2 Reduced ferredoxin + 2 H+ + Oxygen <=> 9alpha-Hydroxyandrosta-1,4-diene-3,17-dione + 2 Oxidized ferredoxin + H2O (R09860, EC 1.14.15.30). Catalysed by 3-ketosteroid 9alpha-monooxygenase subunit A: RAM_12805; 3-ketosteroid 9alpha-monooxygenase subunit B: RAM_12795.
* 3-Hydroxy-9,10-secoandrosta-1,3,5(10)-triene-9,17-dione => 3,4-Dihydroxy-9,10-secoandrosta-1,3,5(10)-triene-9,17-dione. 3-Hydroxy-9,10-secoandrosta-1,3,5(10)-triene-9,17-dione + Reduced FMN + Oxygen <=> 3,4-Dihydroxy-9,10-secoandrosta-1,3,5(10)-triene-9,17-dione + FMN + H2O (R09819, EC 1.14.14.12). Catalysed by 3-hydroxy-9,10-secoandrosta-1,3,5(10)-triene-9,17-dione monooxygenase: RAM_12820, RAM_36910; 3-hydroxy-9,10-secoandrosta-1,3,5(10)-triene-9,17-dione monooxygenase reductase component: RAM_12835, RAM_36915.
* 3,4-Dihydroxy-9,10-secoandrosta-1,3,5(10)-triene-9,17-dione => 3-Hydroxy-5,9,17-trioxo-4,5:9,10-disecoandrosta-1(10),2-dien-4-oate. 3,4-Dihydroxy-9,10-secoandrosta-1,3,5(10)-triene-9,17-dione + Oxygen <=> 3-Hydroxy-5,9,17-trioxo-4,5:9,10-disecoandrosta-1(10),2-dien-4-oate (R04597, EC 1.13.11.25). Catalysed by 3,4-dihydroxy-9,10-secoandrosta-1,3,5(10)-triene-9,17-dione 4,5-dioxygenase: RAM_12830.
* 3-Hydroxy-5,9,17-trioxo-4,5:9,10-disecoandrosta-1(10),2-dien-4-oate => 3-[(3aS,4S,7aS)-7a-Methyl-1,5-dioxo-octahydro-1H-inden-4-yl]propanoate. 3-Hydroxy-5,9,17-trioxo-4,5:9,10-disecoandrosta-1(10),2-dien-4-oate + H2O <=> 3-[(3aS,4S,7aS)-7a-Methyl-1,5-dioxo-octahydro-1H-inden-4-yl]propanoate + (2Z,4Z)-2-Hydroxyhexa-2,4-dienoate (R09883, EC 3.7.1.17). Catalysed by 4,5:9,10-diseco-3-hydroxy-5,9,17-trioxoandrosta-1(10),2-diene-4-oate hydrolase: RAM_12825, RAM_36905.
* 3-[(3aS,4S,7aS)-7a-Methyl-1,5-dioxo-octahydro-1H-inden-4-yl]propanoate => 3-[(3aS,4S,7aS)-7a-Methyl-1,5-dioxo-octahydro-1H-inden-4-yl]propanoyl-CoA. ATP + 3-[(3aS,4S,7aS)-7a-Methyl-1,5-dioxo-octahydro-1H-inden-4-yl]propanoate + CoA <=> AMP + Diphosphate + 3-[(3aS,4S,7aS)-7a-Methyl-1,5-dioxo-octahydro-1H-inden-4-yl]propanoyl-CoA (R10769, EC 6.2.1.41). Catalysed by HIP---CoA ligase: RAM_17220.
* 3-[(3aS,4S,7aS)-7a-Methyl-1,5-dioxo-octahydro-1H-inden-4-yl]propanoyl-CoA <=> 3-[(3aS,4S,5R,7aS)-5-Hydroxy-7a-methyl-1-oxooctahydro-1H-inden-4-yl]propanoyl-CoA (R13475, EC 1.1.-.-). Catalysed by hydroxylacyl dehydrogenase: RAM_17210.
* 3-[(3aS,4S,5R,7aS)-5-Hydroxy-7a-methyl-1-oxooctahydro-1H-inden-4-yl]propanoyl-CoA => (2E)-3-[(3aS,4S,5R,7aS)-5-Hydroxy-7a-methyl-1-oxooctahydro-1H-inden-4-yl]prop-2-enoyl-CoA. 3-[(3aS,4S,5R,7aS)-5-Hydroxy-7a-methyl-1-oxooctahydro-1H-inden-4-yl]propanoyl-CoA + Acceptor <=> (2E)-3-[(3aS,4S,5R,7aS)-5-Hydroxy-7a-methyl-1-oxooctahydro-1H-inden-4-yl]prop-2-enoyl-CoA + Reduced acceptor (R13476, EC 1.3.99.-). Catalysed by 5OH-HIP-CoA dehydrogenase: RAM_17240; 5OH-HIP-CoA dehydrogenase: RAM_17215.
* (2E)-3-[(3aS,4S,5R,7aS)-5-Hydroxy-7a-methyl-1-oxooctahydro-1H-inden-4-yl]prop-2-enoyl-CoA => 3-[(3aS,4S,5R,7aS)-5-Hydroxy-7a-methyl-1-oxooctahydro-1H-inden-4-yl]-3-hydroxypropanoyl-CoA. (2E)-3-[(3aS,4S,5R,7aS)-5-Hydroxy-7a-methyl-1-oxooctahydro-1H-inden-4-yl]prop-2-enoyl-CoA + H2O <=> 3-[(3aS,4S,5R,7aS)-5-Hydroxy-7a-methyl-1-oxooctahydro-1H-inden-4-yl]-3-hydroxypropanoyl-CoA (R13477, EC 4.2.1.-). Catalysed by enoyl-CoA hydratase: RAM_15975, RAM_19705.
* 3-[(3aS,4S,5R,7aS)-5-Hydroxy-7a-methyl-1-oxooctahydro-1H-inden-4-yl]-3-hydroxypropanoyl-CoA <=> 3-[(3aS,4S,5R,7aS)-5-Hydroxy-7a-methyl-1-oxooctahydro-1H-inden-4-yl]-3-oxopropanoyl-CoA (R13478). Catalysed by 3-hydroxyl acyl-CoA dehydrogenase: RAM_17175.
* 3-[(3aS,4S,5R,7aS)-5-Hydroxy-7a-methyl-1-oxooctahydro-1H-inden-4-yl]-3-oxopropanoyl-CoA => Acetyl-CoA + (3aS,4S,5R,7aS)-5-Hydroxy-7a-methyl-1-oxooctahydro-1H-indene-4-carboxyl-CoA. 3-[(3aS,4S,5R,7aS)-5-Hydroxy-7a-methyl-1-oxooctahydro-1H-inden-4-yl]-3-oxopropanoyl-CoA + CoA <=> (3aS,4S,5R,7aS)-5-Hydroxy-7a-methyl-1-oxooctahydro-1H-indene-4-carboxyl-CoA + Acetyl-CoA (R13479, EC 2.3.1.16). Catalysed by acetyl-CoA acyltransferase: RAM_12960, RAM_13370, RAM_17205, RAM_19540, RAM_19635, RAM_23485, RAM_36930.
* (3aS,4S,5R,7aS)-5-Hydroxy-7a-methyl-1-oxooctahydro-1H-indene-4-carboxyl-CoA <=> (7aS)-7a-Methyl-1,5-dioxo-2,3,5,6,7,7a-hexahydro-1H-indene-4-carboxyl-CoA (R13480). Catalysed by hydroxylacyl dehydrogenase: RAM_17210; acyl-CoA dehydrogenase: RAM_17195.
* (7aS)-7a-Methyl-1,5-dioxo-2,3,5,6,7,7a-hexahydro-1H-indene-4-carboxyl-CoA => (3R)-2-(2-carboxyethyl)-3-methyl-6-oxocyclohex-1-ene-1-carboxyl-CoA. (7aS)-7a-Methyl-1,5-dioxo-2,3,5,6,7,7a-hexahydro-1H-indene-4-carboxyl-CoA + H2O <=> (3R)-2-(2-carboxyethyl)-3-methyl-6-oxocyclohex-1-ene-1-carboxyl-CoA (R13481, EC 4.1.-.-). Catalysed by HIEC-CoA hydrolase: RAM_17180.
* (3R)-2-(2-carboxyethyl)-3-methyl-6-oxocyclohex-1-ene-1-carboxyl-CoA => 9-Carboxy-6-methyl-3,7-dioxononanoyl-CoA. (3R)-2-(2-carboxyethyl)-3-methyl-6-oxocyclohex-1-ene-1-carboxyl-CoA + H2O <=> 9-Carboxy-6-methyl-3,7-dioxononanoyl-CoA (R13482, EC 4.1.-.-). Catalysed by COCHEA-CoA hydrolase alpha subunit: RAM_17185; COCHEA-CoA hydrolase beta subunit: RAM_17190.
* 9-Carboxy-6-methyl-3,7-dioxononanoyl-CoA => Acetyl-CoA + 7-Carboxy-4-methyl-5-oxoheptanoyl-CoA. 9-Carboxy-6-methyl-3,7-dioxononanoyl-CoA + CoA <=> 7-Carboxy-4-methyl-5-oxoheptanoyl-CoA + Acetyl-CoA (R13483, EC 2.3.1.16). Catalysed by acetyl-CoA acyltransferase: RAM_12960, RAM_13370, RAM_17205, RAM_19540, RAM_19635, RAM_23485, RAM_36930.
* 7-Carboxy-4-methyl-5-oxoheptanoyl-CoA => (2E)-7-Carboxy-4-methyl-5-oxohept-2-enoyl-CoA. 7-Carboxy-4-methyl-5-oxoheptanoyl-CoA + Acceptor <=> (2E)-7-Carboxy-4-methyl-5-oxohept-2-enoyl-CoA + Reduced acceptor (R13484, EC 1.3.99.-). Catalysed by acyl-CoA dehydrogenase: RAM_17230; acyl-CoA dehydrogenase: RAM_17235.
* (2E)-7-Carboxy-4-methyl-5-oxohept-2-enoyl-CoA => 7-Carboxy-3-hydroxy-4-methyl-5-oxoheptanoyl-CoA. (2E)-7-Carboxy-4-methyl-5-oxohept-2-enoyl-CoA + H2O <=> 7-Carboxy-3-hydroxy-4-methyl-5-oxoheptanoyl-CoA (R13485, EC 4.2.1.-). Catalysed by enoyl-CoA hydratase: RAM_17225.
* Delta4-Dafachronic acid => (25S)-3-Oxocholest-4-en-26-oyl-CoA. ATP + Delta4-Dafachronic acid + CoA <=> AMP + Diphosphate + (25S)-3-Oxocholest-4-en-26-oyl-CoA (R10770, EC 6.2.1.42). Catalysed by 3-oxocholest-4-en-26-oate---CoA ligase: RAM_13005, RAM_19765.
* (25S)-3-Oxocholest-4-en-26-oyl-CoA => 3-Oxocholest-4,24-dien-26-oyl-CoA. (25S)-3-Oxocholest-4-en-26-oyl-CoA + Acceptor <=> 3-Oxocholest-4,24-dien-26-oyl-CoA + Reduced acceptor (R13463, EC 1.3.99.-). Catalysed by 3-oxocholest-4-en-26-oyl-CoA dehydrogenase alpha subunit: RAM_12320; 3-oxocholest-4-en-26-oyl-CoA dehydrogenase beta subunit: RAM_12315.
* (25R)-3-Oxocholest-4-en-26-oate => (25R)-3-Oxocholest-4-en-26-oyl-CoA. (25R)-3-Oxocholest-4-en-26-oate + ATP + CoA <=> (25R)-3-Oxocholest-4-en-26-oyl-CoA + AMP + Diphosphate (R13461, EC 6.2.1.42). Catalysed by 3-oxocholest-4-en-26-oate---CoA ligase: RAM_13005, RAM_19765.
* (25R)-3-Oxocholest-4-en-26-oyl-CoA <=> (25S)-3-Oxocholest-4-en-26-oyl-CoA (R13462, EC 5.1.99.4). Catalysed by alpha-methylacyl-CoA racemase: RAM_12605, RAM_19535, RAM_36935.
* 5alpha-Androstane-3,17-dione => Androstenedione. 5alpha-Androstane-3,17-dione + Acceptor <=> Androstenedione + Reduced acceptor (R01834, EC 1.3.99.5). Catalysed by 3-oxo-5alpha-steroid 4-dehydrogenase: RAM_12815.
* 5-Androstene-3,17-dione <=> Androstenedione (R09955, EC 5.3.3.1). Catalysed by steroid Delta-isomerase: RAM_34920.
* 3,24-Dioxocholest-4-en-26-oyl-CoA => Propanoyl-CoA + 3-Oxochol-4-en-24-oyl-CoA. 3,24-Dioxocholest-4-en-26-oyl-CoA + CoA <=> 3-Oxochol-4-en-24-oyl-CoA + Propanoyl-CoA (R13467, EC 2.3.1.16). Catalysed by acetyl-CoA acyltransferase: RAM_12960, RAM_13370, RAM_17205, RAM_19540, RAM_19635, RAM_23485, RAM_36930.
* 3-Oxochol-4-en-24-oyl-CoA => 3-Oxochol-4,22-dien-24-oyl-CoA. 3-Oxochol-4-en-24-oyl-CoA + Acceptor <=> 3-Oxochol-4,22-dien-24-oyl-CoA + Reduced acceptor (R13468, EC 1.3.99.-). Catalysed by 3-oxochol-4-en-24-oyl-CoA dehydrogenase: RAM_12720.
* 3-Oxochol-4,22-dien-24-oyl-CoA => (22S)-Hydroxy-3-oxochol-4-en-24-oyl-CoA. 3-Oxochol-4,22-dien-24-oyl-CoA + H2O <=> (22S)-Hydroxy-3-oxochol-4-en-24-oyl-CoA (R13469). Catalysed by 3-oxochol-4,22-dien-24-oyl-CoA hydratase (S-form): RAM_12790.
* (22S)-Hydroxy-3-oxochol-4-en-24-oyl-CoA => 3,22-Dioxochol-4-en-24-oyl-CoA. (22S)-Hydroxy-3-oxochol-4-en-24-oyl-CoA + NAD+ <=> 3,22-Dioxochol-4-en-24-oyl-CoA + NADH + H+ (R13470, EC 1.1.1.-). Catalysed by (22S)-hydroxy-3-oxochol-4-en-24-oyl-CoA dehydrogenase: fabG (RAM_12330).
* 3,22-Dioxochol-4-en-24-oyl-CoA => Acetyl-CoA + 3-Oxopregnene-20-carboxyl-CoA. 3,22-Dioxochol-4-en-24-oyl-CoA + CoA <=> 3-Oxopregnene-20-carboxyl-CoA + Acetyl-CoA (R13471, EC 2.3.1.16). Catalysed by acetyl-CoA acyltransferase: RAM_12960, RAM_13370, RAM_17205, RAM_19540, RAM_19635, RAM_23485, RAM_36930.
* 3-Oxopregnene-20-carboxyl-CoA => 3-Oxo-4,17-pregnadiene-20-carboxyl-CoA. 3-Oxopregnene-20-carboxyl-CoA + Acceptor <=> 3-Oxo-4,17-pregnadiene-20-carboxyl-CoA + Reduced acceptor (R13472). Catalysed by 3-oxo-4-pregnene-20-carboxyl-CoA dehydrogenase alpha subunit: RAM_12755; 3-oxo-4-pregnene-20-carboxyl-CoA dehydrogenase beta subunit: RAM_12760.
* 3-Oxo-4,17-pregnadiene-20-carboxyl-CoA => 17-Hydroxy-3-oxo-4-pregnene-20-carboxyl-CoA. 3-Oxo-4,17-pregnadiene-20-carboxyl-CoA + H2O <=> 17-Hydroxy-3-oxo-4-pregnene-20-carboxyl-CoA (R13473, EC 4.2.1.-). Catalysed by 3-oxo-4,17-pregnadiene-20-carboxyl-CoA hydratase alpha subunit: RAM_12765; 3-oxo-4,17-pregnadiene-20-carboxyl-CoA hydratase beta subunit: RAM_12770.
* 17-Hydroxy-3-oxo-4-pregnene-20-carboxyl-CoA => Propanoyl-CoA + Androstenedione. 17-Hydroxy-3-oxo-4-pregnene-20-carboxyl-CoA <=> Androstenedione + Propanoyl-CoA (R13474, EC 4.1.3.-). Catalysed by 17-hydroxy-3-oxo-4-pregnene-20-carboxyl-CoA lyase: RAM_12775.
